Organism: Phaeobacter porticola. Proteins placed by automatic annotation (unreviewed entries).

Member: glutathione gamma-glutamate hydrolase (EC 3.4.19.13); gamma-glutamyltransferase (EC 2.3.2.2). Genes: ggt (PhaeoP97_00678, A0A1L3I1X5)
  an S-substituted glutathione + H2O = an S-substituted L-cysteinylglycine + L-glutamate [RHEA:59468]
  glutathione + H2O = L-cysteinylglycine + L-glutamate [RHEA:28807]
  an N-terminal (5-L-glutamyl)-[peptide] + an alpha-amino acid = 5-L-glutamyl amino acid + an N-terminal L-alpha-aminoacyl-[peptide] [RHEA:23904]

Pathway: glutathione metabolism (sulfur metabolism) in Phaeobacter porticola.
